Fatty acid biosynthesis - Marinitoga aeolica
KEGG pathway maeo00061
Organism: Marinitoga aeolica (Prokaryotes > Bacteria > Thermotogota > Marinitoga)
Genes are placed on KEGG's reference pathway by orthology. The organism may not use every step.
Only part of this genome's gene assignments is listed here.
Class: Metabolism > Lipid metabolism

[Fatty acid biosynthesis, elongation (module M00083, complete in this genome)]
Step 1: Acetyl-[acyl-carrier protein] + Malonyl-[acyl-carrier protein] => Acetoacetyl-[acp]. Acetyl-[acyl-carrier protein] + Malonyl-[acyl-carrier protein] <=> Acetoacetyl-[acp] + CO2 + Acyl-carrier protein (R04355, EC 2.3.1.179). Catalysed by 3-oxoacyl-[acyl-carrier-protein] synthase II: fabF (JRV97_07260).
Step 2: Acetoacetyl-[acp] <=> (3R)-3-Hydroxybutanoyl-[acyl-carrier protein]. (3R)-3-Hydroxybutanoyl-[acyl-carrier protein] + NADP+ <=> Acetoacetyl-[acp] + NADPH + H+ (R04533, EC 1.1.1.100). Catalysed by 3-oxoacyl-[acyl-carrier protein] reductase: fabG (JRV97_09810).
Step 3: (3R)-3-Hydroxybutanoyl-[acyl-carrier protein] <=> But-2-enoyl-[acyl-carrier protein]. (3R)-3-Hydroxybutanoyl-[acyl-carrier protein] <=> But-2-enoyl-[acyl-carrier protein] + H2O (R04428, EC 4.2.1.59). Catalysed by 3-hydroxyacyl-[acyl-carrier-protein] dehydratase: fabZ (JRV97_07250).
Step 4: But-2-enoyl-[acyl-carrier protein] <=> Butyryl-[acp]. Reaction R04429 or R04430.
Step 5: Butyryl-[acp] + Malonyl-[acyl-carrier protein] => 3-Oxohexanoyl-[acp]. Butyryl-[acp] + Malonyl-[acyl-carrier protein] <=> 3-Oxohexanoyl-[acp] + CO2 + Acyl-carrier protein (R04952, EC 2.3.1.179). Catalysed by 3-oxoacyl-[acyl-carrier-protein] synthase II: fabF.
Step 6: 3-Oxohexanoyl-[acp] <=> (3R)-3-Hydroxyhexanoyl-[acyl-carrier protein]. (3R)-3-Hydroxyhexanoyl-[acyl-carrier protein] + NADP+ <=> 3-Oxohexanoyl-[acp] + NADPH + H+ (R04953, EC 1.1.1.100). Catalysed by 3-oxoacyl-[acyl-carrier protein] reductase: fabG.
Step 7: (3R)-3-Hydroxyhexanoyl-[acyl-carrier protein] <=> trans-Hex-2-enoyl-[acp]. (3R)-3-Hydroxyhexanoyl-[acyl-carrier protein] <=> trans-Hex-2-enoyl-[acp] + H2O (R04954, EC 4.2.1.59). Catalysed by 3-hydroxyacyl-[acyl-carrier-protein] dehydratase: fabZ.
Step 8: trans-Hex-2-enoyl-[acp] <=> Hexanoyl-[acp]. Reaction R04955 or R04956.
Step 9: Hexanoyl-[acp] + Malonyl-[acyl-carrier protein] => 3-Oxooctanoyl-[acp]. Hexanoyl-[acp] + Malonyl-[acyl-carrier protein] <=> 3-Oxooctanoyl-[acp] + CO2 + Acyl-carrier protein (R04957, EC 2.3.1.179). Catalysed by 3-oxoacyl-[acyl-carrier-protein] synthase II: fabF.
Step 10: 3-Oxooctanoyl-[acp] <=> (3R)-3-Hydroxyoctanoyl-[acyl-carrier protein]. (3R)-3-Hydroxyoctanoyl-[acyl-carrier protein] + NADP+ <=> 3-Oxooctanoyl-[acp] + NADPH + H+ (R04536, EC 1.1.1.100). Catalysed by 3-oxoacyl-[acyl-carrier protein] reductase: fabG.
Step 11: (3R)-3-Hydroxyoctanoyl-[acyl-carrier protein] <=> trans-Oct-2-enoyl-[acp]. (3R)-3-Hydroxyoctanoyl-[acyl-carrier protein] <=> trans-Oct-2-enoyl-[acp] + H2O (R04537, EC 4.2.1.59). Catalysed by 3-hydroxyacyl-[acyl-carrier-protein] dehydratase: fabZ.
Step 12: trans-Oct-2-enoyl-[acp] <=> Octanoyl-[acp]. Reaction R04958 or R04959.
Step 13: Octanoyl-[acp] + Malonyl-[acyl-carrier protein] => 3-Oxodecanoyl-[acp]. Octanoyl-[acp] + Malonyl-[acyl-carrier protein] <=> 3-Oxodecanoyl-[acp] + CO2 + Acyl-carrier protein (R04960, EC 2.3.1.179). Catalysed by 3-oxoacyl-[acyl-carrier-protein] synthase II: fabF.
Step 14: 3-Oxodecanoyl-[acp] <=> (3R)-3-Hydroxydecanoyl-[acyl-carrier protein]. (3R)-3-Hydroxydecanoyl-[acyl-carrier protein] + NADP+ <=> 3-Oxodecanoyl-[acp] + NADPH (R04534, EC 1.1.1.100). Catalysed by 3-oxoacyl-[acyl-carrier protein] reductase: fabG.
Step 15: (3R)-3-Hydroxydecanoyl-[acyl-carrier protein] <=> trans-Dec-2-enoyl-[acp]. (3R)-3-Hydroxydecanoyl-[acyl-carrier protein] <=> trans-Dec-2-enoyl-[acp] + H2O (R04535, EC 4.2.1.59). Catalysed by 3-hydroxyacyl-[acyl-carrier-protein] dehydratase: fabZ.
Step 16: trans-Dec-2-enoyl-[acp] <=> Decanoyl-[acp]. Reaction R04961 or R04962.
Step 17: Decanoyl-[acp] + Malonyl-[acyl-carrier protein] => 3-Oxododecanoyl-[acp]. Decanoyl-[acp] + Malonyl-[acyl-carrier protein] <=> 3-Oxododecanoyl-[acp] + CO2 + Acyl-carrier protein (R04963, EC 2.3.1.179). Catalysed by 3-oxoacyl-[acyl-carrier-protein] synthase II: fabF.
Step 18: 3-Oxododecanoyl-[acp] <=> (3R)-3-Hydroxydodecanoyl-[acyl-carrier protein]. (3R)-3-Hydroxydodecanoyl-[acyl-carrier protein] + NADP+ <=> 3-Oxododecanoyl-[acp] + NADPH + H+ (R04964, EC 1.1.1.100). Catalysed by 3-oxoacyl-[acyl-carrier protein] reductase: fabG.
Step 19: (3R)-3-Hydroxydodecanoyl-[acyl-carrier protein] <=> trans-Dodec-2-enoyl-[acp]. (3R)-3-Hydroxydodecanoyl-[acyl-carrier protein] <=> trans-Dodec-2-enoyl-[acp] + H2O (R04965, EC 4.2.1.59). Catalysed by 3-hydroxyacyl-[acyl-carrier-protein] dehydratase: fabZ.
Step 20: trans-Dodec-2-enoyl-[acp] <=> Dodecanoyl-[acyl-carrier protein]. Reaction R04724 or R04725.
Step 21: Dodecanoyl-[acyl-carrier protein] + Malonyl-[acyl-carrier protein] => 3-Oxotetradecanoyl-[acp]. Dodecanoyl-[acyl-carrier protein] + Malonyl-[acyl-carrier protein] <=> 3-Oxotetradecanoyl-[acp] + CO2 + Acyl-carrier protein (R04726, EC 2.3.1.179). Catalysed by 3-oxoacyl-[acyl-carrier-protein] synthase II: fabF.
Step 22: 3-Oxotetradecanoyl-[acp] <=> (3R)-3-Hydroxytetradecanoyl-[acyl-carrier protein]. (3R)-3-Hydroxytetradecanoyl-[acyl-carrier protein] + NADP+ <=> 3-Oxotetradecanoyl-[acp] + NADPH + H+ (R04566, EC 1.1.1.100). Catalysed by 3-oxoacyl-[acyl-carrier protein] reductase: fabG.
Step 23: (3R)-3-Hydroxytetradecanoyl-[acyl-carrier protein] <=> trans-Tetradec-2-enoyl-[acp]. (3R)-3-Hydroxytetradecanoyl-[acyl-carrier protein] <=> trans-Tetradec-2-enoyl-[acp] + H2O (R04568, EC 4.2.1.59). Catalysed by 3-hydroxyacyl-[acyl-carrier-protein] dehydratase: fabZ.
Step 24: trans-Tetradec-2-enoyl-[acp] <=> Tetradecanoyl-[acp]. Reaction R04966 or R04967.
Step 25: Tetradecanoyl-[acp] + Malonyl-[acyl-carrier protein] => 3-Oxohexadecanoyl-[acp]. Tetradecanoyl-[acp] + Malonyl-[acyl-carrier protein] <=> 3-Oxohexadecanoyl-[acp] + CO2 + Acyl-carrier protein (R04968, EC 2.3.1.179). Catalysed by 3-oxoacyl-[acyl-carrier-protein] synthase II: fabF.
Step 26: 3-Oxohexadecanoyl-[acp] <=> (3R)-3-Hydroxypalmitoyl-[acyl-carrier protein]. (3R)-3-Hydroxypalmitoyl-[acyl-carrier protein] + NADP+ <=> 3-Oxohexadecanoyl-[acp] + NADPH + H+ (R04543, EC 1.1.1.100). Catalysed by 3-oxoacyl-[acyl-carrier protein] reductase: fabG.
Step 27: (3R)-3-Hydroxypalmitoyl-[acyl-carrier protein] <=> trans-Hexadec-2-enoyl-[acp]. (3R)-3-Hydroxypalmitoyl-[acyl-carrier protein] <=> trans-Hexadec-2-enoyl-[acp] + H2O (R04544, EC 4.2.1.59). Catalysed by 3-hydroxyacyl-[acyl-carrier-protein] dehydratase: fabZ.
Step 28: trans-Hexadec-2-enoyl-[acp] <=> Hexadecanoyl-[acp]. Reaction R04969 or R04970.

[Further reactions]
- Malonyl-CoA => Malonyl-[acyl-carrier protein]. Malonyl-CoA + Acyl-carrier protein <=> CoA + Malonyl-[acyl-carrier protein] (R01626, EC 2.3.1.39). Catalysed by [acyl-carrier-protein] S-malonyltransferase: fabD (JRV97_07235).
- Acyl-[acyl-carrier protein] + Malonyl-[acyl-carrier protein] => 3-Oxoacyl-[acyl-carrier protein]. Acyl-[acyl-carrier protein] + Malonyl-[acyl-carrier protein] <=> 3-Oxoacyl-[acyl-carrier protein] + CO2 + Acyl-carrier protein (R02768, EC 2.3.1.179). Catalysed by 3-oxoacyl-[acyl-carrier-protein] synthase II: fabF.
- 3-Oxoacyl-[acyl-carrier protein] <=> (3R)-3-Hydroxyacyl-[acyl-carrier protein]. (3R)-3-Hydroxyacyl-[acyl-carrier protein] + NADP+ <=> 3-Oxoacyl-[acyl-carrier protein] + NADPH + H+ (R02767, EC 1.1.1.100). Catalysed by 3-oxoacyl-[acyl-carrier protein] reductase: fabG.
- (3R)-3-Hydroxyacyl-[acyl-carrier protein] <=> trans-2,3-Dehydroacyl-[acyl-carrier protein]. (3R)-3-Hydroxyacyl-[acyl-carrier protein] <=> trans-2,3-Dehydroacyl-[acyl-carrier protein] + H2O (R10208, EC 4.2.1.59). Catalysed by 3-hydroxyacyl-[acyl-carrier-protein] dehydratase: fabZ.
- Hexadecanoyl-[acp] + Malonyl-[acyl-carrier protein] => 3-Oxostearoyl-[acp]. Hexadecanoyl-[acp] + Malonyl-[acyl-carrier protein] <=> 3-Oxostearoyl-[acp] + Acyl-carrier protein + CO2 (R07762, EC 2.3.1.179). Catalysed by 3-oxoacyl-[acyl-carrier-protein] synthase II: fabF.
- 3-Oxostearoyl-[acp] <=> (3R)-3-Hydroxyoctadecanoyl-[acyl-carrier protein]. 3-Oxostearoyl-[acp] + NADPH + H+ <=> (3R)-3-Hydroxyoctadecanoyl-[acyl-carrier protein] + NADP+ (R07763, EC 1.1.1.100). Catalysed by 3-oxoacyl-[acyl-carrier protein] reductase: fabG.
- (3R)-3-Hydroxyoctadecanoyl-[acyl-carrier protein] <=> (2E)-Octadecenoyl-[acp]. (3R)-3-Hydroxyoctadecanoyl-[acyl-carrier protein] <=> (2E)-Octadecenoyl-[acp] + H2O (R07764, EC 2.3.1.-, 4.2.1.-). Catalysed by 3-hydroxyacyl-[acyl-carrier-protein] dehydratase: fabZ.

[Modules complete in this genome]
- Fatty acid biosynthesis, elongation (M00083)
